MapMan bin: Phytohormone action > brassinosteroid > biosynthesis
Species: Acer truncatum
Database: MapMan bin assignment (PLAZA 5.0)
Identifier: 11.3.1
Parent bin: Phytohormone action > brassinosteroid
Child terms with annotated genes: Phytohormone action > brassinosteroid > biosynthesis > steroid 22-alpha-hydroxylase (DWF4) (1); Phytohormone action > brassinosteroid > biosynthesis > steroid 3-dehydrogenase (CPD) (1); Phytohormone action > brassinosteroid > biosynthesis > steroid 5-alpha-reductase (DET2) (1); Phytohormone action > brassinosteroid > biosynthesis > 3-epi-6-deoxocathasterone 23-monooxygenase (2); Phytohormone action > brassinosteroid > biosynthesis > 6-deoxocastasterone 6-oxidase (BR6OX) (1)

Phytohormone action > brassinosteroid > biosynthesis > steroid 22-alpha-hydroxylase (DWF4) (1):
- Atru.chr3.564

Phytohormone action > brassinosteroid > biosynthesis > steroid 3-dehydrogenase (CPD) (1):
Atru.chr12.23

Phytohormone action > brassinosteroid > biosynthesis > steroid 5-alpha-reductase (DET2) (1):
Atru.chr8.2182

Phytohormone action > brassinosteroid > biosynthesis > 3-epi-6-deoxocathasterone 23-monooxygenase (2):
Atru.chr1.3679 Atru.chr3.737

Phytohormone action > brassinosteroid > biosynthesis > 6-deoxocastasterone 6-oxidase (BR6OX) (1):
- Atru.chr8.549
